EMBL GEMs Paenisporosarcina quisquiliarum SK 55: Transport, extracellular
Organism: Paenisporosarcina quisquiliarum SK 55
40 reactions and 32 genes.
The model file names no subsystems; reactions are grouped by the subsystem or pathway that their identifiers have in BiGG, VMH, KEGG or MetaCyc, so a group may be only a fragment of its pathway.

1. Acetoacetate transport via proton symport (ACACt2)
   Acetoacetate [extracellular space] + H+ [extracellular space] <-> Acetoacetate [cytosol] + H+ [cytosol]
   Genes: WP_090568854.1

2. Acetaldehyde reversible transport (ACALDt)
   Acetaldehyde [extracellular space] <-> Acetaldehyde [cytosol]
   Genes: none (spontaneous)

3. N-acetylneuraminate proton symport (ACNAMt2)
   N-Acetylneuraminate [extracellular space] + H+ [extracellular space] -> N-Acetylneuraminate [cytosol] + H+ [cytosol]
   Genes: WP_090566875.1

4. L alanine reversible transport via proton symport (ALAt2r)
   L-Alanine [extracellular space] + H+ [extracellular space] <-> L-Alanine [cytosol] + H+ [cytosol]
   Genes: WP_090564099.1 or WP_090566327.1 or WP_090568406.1

5. Alanine-Sodium symporter (ALAt4)
   L-Alanine [extracellular space] + Sodium [extracellular space] -> L-Alanine [cytosol] + Sodium [cytosol]
   Genes: WP_090568406.1

6. D arabinose reversible transport (ARAB_Dt)
   D Arabinose [extracellular space] <-> D Arabinose [cytosol]

7. L arganine reversible transport via proton symport (ARGt2r)
   L-Arginine [extracellular space] + H+ [extracellular space] -> L-Arginine [cytosol] + H+ [cytosol]
   Genes: WP_090563038.1

8. Butyrate transport via proton symport, reversible (BUTt2r)
   Butyrate (n-C4:0) [extracellular space] + H+ [extracellular space] <-> Butyrate (n-C4:0) [cytosol] + H+ [cytosol]
   Genes: WP_090568854.1

9. Benzoate transport (diffusion) (BZt)
   Benzoate [extracellular space] <-> Benzoate [cytosol]
   Genes: none (spontaneous)

10. Lysine/Cadaverine antiporter (CADVt)
   1,5-Diaminopentane [cytosol] + H+ [extracellular space] + L-Lysine [extracellular space] -> H+ [cytosol] + L-Lysine [cytosol] + 1,5-Diaminopentane [extracellular space]

11. CO2 transporter via diffusion (CO2t)
   CO2 [extracellular space] <-> CO2 [cytosol]
   Genes: none (spontaneous)

12. Deoxycytidine transport in via proton symport (DCYTt2)
   Deoxycytidine [extracellular space] + H+ [extracellular space] -> Deoxycytidine [cytosol] + H+ [cytosol]
   Genes: WP_090564956.1

13. L-fucose transport via proton symport (FUCt)
   L-Fucose [extracellular space] + H+ [extracellular space] <-> L-Fucose [cytosol] + H+ [cytosol]

14. D-glucose transport in via proton symport (GLCt2)
   D-Glucose [extracellular space] + H+ [extracellular space] -> D-Glucose [cytosol] + H+ [cytosol]
   Genes: WP_090561715.1

15. Glycerol transport via channel (GLYCt)
   Glycerol [cytosol] <-> Glycerol [extracellular space]
   Genes: WP_090569680.1

16. Glycine reversible transport via proton symport (GLYt2r)
   Glycine [extracellular space] + H+ [extracellular space] <-> Glycine [cytosol] + H+ [cytosol]
   Genes: WP_090568406.1

17. Glutathione transport (GTHRDt2)
   Reduced glutathione [extracellular space] -> Reduced glutathione [cytosol]

18. Guanine reversible transport via proton symport (GUAt2r)
   Guanine [extracellular space] + H+ [extracellular space] -> Guanine [cytosol] + H+ [cytosol]
   Genes: WP_090569153.1

19. H2O transport via diffusion (H2Ot)
   H2O [extracellular space] <-> H2O [cytosol]
   Genes: none (spontaneous)

20. H2St
   Hydrogen sulfide [extracellular space] <-> Hydrogen sulfide [cytosol]
   Genes: none (spontaneous)

21. Hypoxanthine reversible transport via proton symport (HXANt2r)
   H+ [extracellular space] + Hypoxanthine [extracellular space] -> H+ [cytosol] + Hypoxanthine [cytosol]
   Genes: WP_090569153.1

22. L-idonate transport via proton symport, reversible (IDONt2r), EC 3.6.3
   H+ [extracellular space] + L-Idonate [extracellular space] <-> H+ [cytosol] + L-Idonate [cytosol]
   Genes: WP_090561639.1

23. Potassium reversible transport  via proton symport (Kt2r)
   H+ [extracellular space] + Potassium [extracellular space] -> H+ [cytosol] + Potassium [cytosol]
   Genes: WP_090563041.1 or (WP_090562143.1 and WP_090563041.1) or (WP_090562145.1 and WP_090565811.1)

24. L lactate reversible transport via proton symport (L_LACt2r)
   H+ [extracellular space] + L-Lactate [extracellular space] <-> H+ [cytosol] + L-Lactate [cytosol]

25. Sodium proton antiporter  HNA is 11 (NAt3_1)
   Sodium [cytosol] + H+ [extracellular space] -> H+ [cytosol] + Sodium [extracellular space]
   Genes: WP_090564618.1 or WP_090567153.1 or WP_090567156.1 or WP_090567159.1 or WP_090567162.1 or WP_090567165.1 or WP_090567168.1 or WP_090567171.1 or WP_090570726.1

26. Sodium proton antiporter (H:NA is 1.5) (NAt3_15)
   2 Sodium [cytosol] + 3 H+ [extracellular space] -> 3 H+ [cytosol] + 2 Sodium [extracellular space]
   Genes: WP_090567810.1

27. Nicotinamide acid uptake (NCAMUP)
   Nicotinamide [extracellular space] -> Nicotinamide [cytosol]

28. Ammonia reversible transport (NH4t)
   Ammonium [extracellular space] <-> Ammonium [cytosol]
   Genes: none (spontaneous)

29. NO transport (diffusion) (NOt)
   Nitric oxide [extracellular space] <-> Nitric oxide [cytosol]

30. O2 transport  diffusion (O2t)
   O2 [extracellular space] <-> O2 [cytosol]
   Genes: none (spontaneous)

31. Phosphate reversible transport via symport (PIt2r)
   H+ [extracellular space] + Phosphate [extracellular space] <-> H+ [cytosol] + Phosphate [cytosol]
   Genes: WP_090566201.1

32. Pantothenate reversible transport via proton symport (PNTOt2)
   H+ [extracellular space] + (R)-Pantothenate [extracellular space] <-> H+ [cytosol] + (R)-Pantothenate [cytosol]
   Genes: WP_090564934.1

33. Pantothenate sodium symporter (PNTOt4)
   Sodium [extracellular space] + (R)-Pantothenate [extracellular space] <-> Sodium [cytosol] + (R)-Pantothenate [cytosol]
   Genes: WP_090565565.1

34. L proline reversible transport via proton symport (PROt2r)
   H+ [extracellular space] + L-Proline [extracellular space] <-> H+ [cytosol] + L-Proline [cytosol]
   Genes: WP_090566875.1 or WP_090567234.1 or WP_090570588.1

35. L-serine via sodium symport (SERt4)
   Sodium [extracellular space] + L-Serine [extracellular space] -> Sodium [cytosol] + L-Serine [cytosol]
   Genes: WP_090566932.1

36. Spermidine transport out via proton antiport (SPMDt3)
   Spermidine [cytosol] + H+ [extracellular space] -> H+ [cytosol] + Spermidine [extracellular space]
   Genes: WP_090570685.1

37. Succinate transport via proton symport (SUCCt2r)
   H+ [extracellular space] + Succinate [extracellular space] <-> H+ [cytosol] + Succinate [cytosol]

38. Thiamine transport in via proton symport (THMt2)
   H+ [extracellular space] + Thiamin [extracellular space] -> H+ [cytosol] + Thiamin [cytosol]

39. L-threonine  via sodium symport (THRt4)
   Sodium [extracellular space] + L-Threonine [extracellular space] -> Sodium [cytosol] + L-Threonine [cytosol]
   Genes: WP_090566932.1

40. Uridine transport in via proton symport (URIt2)
   H+ [extracellular space] + Uridine [extracellular space] -> H+ [cytosol] + Uridine [cytosol]
   Genes: WP_090564956.1